A KEGG organism pathway
Organism: Naasia aerilata (Prokaryotes > Bacteria > Actinomycetota > Naasia)
Derived from the reference map by orthology, which does not show that the pathway is active here.
Only part of this genome's gene assignments is listed here.

Reactions
- L-Gulonate <=> L-Gulono-1,4-lactone. L-Gulono-1,4-lactone + H2O <=> L-Gulonate (R02933, EC 3.1.1.17). Catalysed by gluconolactonase: GCM126_14070.
- L-Ribulose 5-phosphate <=> D-Xylulose 5-phosphate (R05850, EC 5.1.3.4). Catalysed by L-ribulose-5-phosphate 4-epimerase: GCM126_16190.
- D-Glucuronolactone <=> D-Glucarate. D-Glucuronolactone + NAD+ + 2 H2O <=> D-Glucarate + NADH + H+ (R02957, EC 1.2.1.3). Catalysed by aldehyde dehydrogenase (NAD+): GCM126_35920.
- 2,5-Dioxopentanoate <=> 2-Oxoglutarate. 2,5-Dioxopentanoate + NADP+ + H2O <=> 2-Oxoglutarate + NADPH + H+ (R00264, EC 1.2.1.3). Catalysed by aldehyde dehydrogenase (NAD+): GCM126_35920.

Name of this pathway: Ascorbate and aldarate metabolism - Naasia aerilata
KEGG pathway naei00053
Class: Metabolism > Carbohydrate metabolism
